Aminoacyl-tRNA biosynthesis - Hydrogenophaga sp. SNF1
KEGG pathway hydr00970
Organism: Hydrogenophaga sp. SNF1 (Prokaryotes > Bacteria > Betaproteobacteria > Hydrogenophaga)
Genes are placed on KEGG's reference pathway by orthology. The organism may not use every step.
Class: Genetic Information Processing > Translation

[Reactions]
  L-Tyrosine => L-Tyrosyl-tRNA(Tyr). ATP + L-Tyrosine + tRNA(Tyr) <=> AMP + Diphosphate + L-Tyrosyl-tRNA(Tyr) (R02918, EC 6.1.1.1). Catalysed by tyrosyl-tRNA synthetase: tyrS (SOM08_02525).
  L-Alanine => L-Alanyl-tRNA. ATP + L-Alanine + tRNA(Ala) <=> AMP + Diphosphate + L-Alanyl-tRNA (R03038, EC 6.1.1.7). Catalysed by alanyl-tRNA synthetase: alaS (SOM08_08990).
  L-Arginine => L-Arginyl-tRNA(Arg). ATP + L-Arginine + tRNA(Arg) <=> AMP + Diphosphate + L-Arginyl-tRNA(Arg) (R03646, EC 6.1.1.19). Catalysed by arginyl-tRNA synthetase: argS (SOM08_01605).
  L-Asparaginyl-tRNA(Asn) => L-Aspartyl-tRNA(Asn). L-Asparaginyl-tRNA(Asn) + L-Glutamate + Orthophosphate + ADP <=> L-Aspartyl-tRNA(Asn) + L-Glutamine + ATP + H2O (R04212, EC 6.3.5.6). Catalysed by aspartyl-tRNA(Asn)/glutamyl-tRNA(Gln) amidotransferase subunit A: gatA (SOM08_01150), SOM08_03405, SOM08_21030; aspartyl-tRNA(Asn)/glutamyl-tRNA(Gln) amidotransferase subunit B: gatB (SOM08_01155); aspartyl-tRNA(Asn)/glutamyl-tRNA(Gln) amidotransferase subunit C: gatC (SOM08_01145).
  L-Cysteine => L-Cysteinyl-tRNA(Cys). ATP + L-Cysteine + tRNA(Cys) <=> AMP + Diphosphate + L-Cysteinyl-tRNA(Cys) (R03650, EC 6.1.1.16). Catalysed by cysteinyl-tRNA synthetase: cysS (SOM08_09225).
  L-Glutamine => Glutaminyl-tRNA. ATP + L-Glutamine + tRNA(Gln) <=> AMP + Diphosphate + Glutaminyl-tRNA (R03652, EC 6.1.1.18). Catalysed by glutaminyl-tRNA synthetase: SOM08_07545.
  Glutaminyl-tRNA => L-Glutamyl-tRNA(Gln). Glutaminyl-tRNA + L-Glutamate + Orthophosphate + ADP <=> L-Glutamyl-tRNA(Gln) + L-Glutamine + ATP + H2O (R03905, EC 6.3.5.7). Catalysed by aspartyl-tRNA(Asn)/glutamyl-tRNA(Gln) amidotransferase subunit A: gatA, SOM08_03405, SOM08_21030; aspartyl-tRNA(Asn)/glutamyl-tRNA(Gln) amidotransferase subunit B: gatB; aspartyl-tRNA(Asn)/glutamyl-tRNA(Gln) amidotransferase subunit C: gatC.
  Glycine => Glycyl-tRNA(Gly). ATP + Glycine + tRNA(Gly) <=> AMP + Diphosphate + Glycyl-tRNA(Gly) (R03654, EC 6.1.1.14). Catalysed by glycyl-tRNA synthetase alpha chain: glyQ (SOM08_02165); glycyl-tRNA synthetase beta chain: glyS (SOM08_02170).
  L-Histidine => L-Histidyl-tRNA(His). ATP + L-Histidine + tRNA(His) <=> AMP + Diphosphate + L-Histidyl-tRNA(His) (R03655, EC 6.1.1.21). Catalysed by histidyl-tRNA synthetase: hisS (SOM08_13415).
  L-Isoleucine => L-Isoleucyl-tRNA(Ile). ATP + L-Isoleucine + tRNA(Ile) <=> AMP + Diphosphate + L-Isoleucyl-tRNA(Ile) (R03656, EC 6.1.1.5). Catalysed by isoleucyl-tRNA synthetase: ileS (SOM08_07390).
  L-Leucine => L-Leucyl-tRNA. ATP + L-Leucine + tRNA(Leu) <=> AMP + Diphosphate + L-Leucyl-tRNA (R03657, EC 6.1.1.4). Catalysed by leucyl-tRNA synthetase: leuS (SOM08_21645).
  L-Lysine => L-Lysyl-tRNA. ATP + L-Lysine + tRNA(Lys) <=> AMP + Diphosphate + L-Lysyl-tRNA (R03658, EC 6.1.1.6). Catalysed by lysyl-tRNA synthetase, class II: lysS (SOM08_07500).
  L-Methionine => L-Methionyl-tRNA. ATP + L-Methionine + tRNA(Met) <=> AMP + Diphosphate + L-Methionyl-tRNA (R03659, EC 6.1.1.10). Catalysed by methionyl-tRNA synthetase: metG (SOM08_17470).
  L-Methionyl-tRNA + 10-Formyltetrahydrofolate <=> Tetrahydrofolate + N-Formylmethionyl-tRNA (R03940, EC 2.1.2.9). Catalysed by methionyl-tRNA formyltransferase: fmt (SOM08_21840).
  L-Phenylalanine => L-Phenylalanyl-tRNA(Phe). ATP + L-Phenylalanine + tRNA(Phe) <=> AMP + Diphosphate + L-Phenylalanyl-tRNA(Phe) (R03660, EC 6.1.1.20). Catalysed by phenylalanyl-tRNA synthetase alpha chain: pheS (SOM08_12970); phenylalanyl-tRNA synthetase beta chain: pheT (SOM08_12975).
  L-Proline => L-Prolyl-tRNA(Pro). ATP + L-Proline + tRNA(Pro) <=> AMP + Diphosphate + L-Prolyl-tRNA(Pro) (R03661, EC 6.1.1.15). Catalysed by prolyl-tRNA synthetase: SOM08_04705.
  L-Serine => L-Seryl-tRNA(Ser). ATP + L-Serine + tRNA(Ser) <=> AMP + Diphosphate + L-Seryl-tRNA(Ser) (R03662, EC 6.1.1.11). Catalysed by seryl-tRNA synthetase: serS (SOM08_05050).
  L-Threonine => L-Threonyl-tRNA(Thr). ATP + L-Threonine + tRNA(Thr) <=> AMP + Diphosphate + L-Threonyl-tRNA(Thr) (R03663, EC 6.1.1.3). Catalysed by threonyl-tRNA synthetase: thrS (SOM08_12950).
  L-Tryptophan => L-Tryptophanyl-tRNA(Trp). ATP + L-Tryptophan + tRNA(Trp) <=> AMP + Diphosphate + L-Tryptophanyl-tRNA(Trp) (R03664, EC 6.1.1.2). Catalysed by tryptophanyl-tRNA synthetase: SOM08_05365.
  L-Valine => L-Valyl-tRNA(Val). ATP + L-Valine + tRNA(Val) <=> AMP + Diphosphate + L-Valyl-tRNA(Val) (R03665, EC 6.1.1.9). Catalysed by valyl-tRNA synthetase: SOM08_16855.
  L-Aspartate => L-Aspartyl-tRNA(Asp). tRNA(Asp) + L-Aspartate + ATP <=> L-Aspartyl-tRNA(Asp) + Diphosphate + AMP (R05577, EC 6.1.1.12). Catalysed by aspartyl-tRNA synthetase: aspS (SOM08_04810).
  L-Glutamate => L-Glutamyl-tRNA(Glu). tRNA(Glu) + L-Glutamate + ATP <=> L-Glutamyl-tRNA(Glu) + Diphosphate + AMP (R05578, EC 6.1.1.17). Catalysed by glutamyl-tRNA synthetase: gltX (SOM08_06000).
  L-Serine => L-Seryl-tRNA(Sec). ATP + L-Serine + tRNA(Sec) <=> AMP + Diphosphate + L-Seryl-tRNA(Sec) (R08218, EC 6.1.1.11). Catalysed by seryl-tRNA synthetase: serS.

[Other genes on the map]
  SOM08_02080: tRNA-Ala [K14218]
  SOM08_02105: tRNA-Ala [K14218]
  SOM08_06005: tRNA-Ala [K14218]
  SOM08_06800: tRNA-Ala [K14218]
  SOM08_13710: tRNA-Arg [K14219]
  SOM08_16545: tRNA-Arg [K14219]
  SOM08_17035: tRNA-Arg [K14219]
  SOM08_20920: tRNA-Arg [K14219]
  SOM08_12495: tRNA-Asn [K14220]
  SOM08_06015: tRNA-Asp [K14221]
  SOM08_14260: tRNA-Cys [K14222]
  SOM08_16605: tRNA-Gln [K14223]
  SOM08_06010: tRNA-Glu [K14224]
  SOM08_01775: tRNA-Gly [K14225]
  SOM08_08930: tRNA-Gly [K14225]
  SOM08_14255: tRNA-Gly [K14225]
  SOM08_12210: tRNA-His [K14226]
  SOM08_02075: tRNA-Ile [K14227]
  SOM08_02100: tRNA-Ile [K14227]
  SOM08_13065: tRNA-Leu [K14228]
  SOM08_14230: tRNA-Leu [K14228]
  SOM08_14325: tRNA-Leu [K14228]
  SOM08_15465: tRNA-Leu [K14228]
  SOM08_16880: tRNA-Leu [K14228]
  SOM08_14080: tRNA-Lys [K14229]
  SOM08_16550: tRNA-Ile [K14230]
  SOM08_17270: tRNA-Met [K14230]
  SOM08_19000: tRNA-Met [K14230]
  SOM08_01865: tRNA-Phe [K14231]
  SOM08_04665: tRNA-Pro [K14232]
  SOM08_12990: tRNA-Pro [K14232]
  SOM08_13715: tRNA-Pro [K14232]
  SOM08_05350: tRNA-Ser [K14233]
  SOM08_09250: tRNA-Ser [K14233]
  SOM08_11265: tRNA-Ser [K14233]
  SOM08_16465: tRNA-Ser [K14233]
  SOM08_01780: tRNA-Thr [K14234]
  SOM08_04600: tRNA-Thr [K14234]
  SOM08_05875: tRNA-Thr [K14234]
  SOM08_01790: tRNA-Trp [K14235]
  SOM08_01770: tRNA-Tyr [K14236]
  SOM08_12200: tRNA-Val [K14237]
  SOM08_13050: tRNA-Val [K14237]
  SOM08_15250: tRNA-Val [K14237]
